Organism: Chlamydomonas reinhardtii
Source: MapMan bin assignment (PLAZA 5.0)

Genes assigned to this bin (1):
- CHLRE_06g268600v5 (uncharacterized protein)

MapMan bin: RNA processing > RNA chaperone activities > RNA chaperone (CSP)
Identifier: 16.7.1
Parent bin: RNA processing > RNA chaperone activities
